One subsystem of Path2Models BMID000000140759, a genome-scale metabolic model of Drosophila virilis: 27 reactions and 21 genes.
The model assigns no subsystems; reactions are grouped by the KEGG pathway of their KEGG reaction, so a group may be only a fragment of its pathway. Arrows are two-way because the pipeline did not curate directions.

reaction | equation | compartment | EC | gene rule | PMID
L-serine hydro-lyase (adding homocysteine; L-cystathionine-forming) | H2O + L-cystathionine dizwitterion <-> homocysteine zwitterion + L-serine | intracellular | 4.2.1.22 | Cbs [Dvir_GJ24676] | -
S-Adenosyl-L-homocysteine hydrolase | S-adenosyl-L-homocysteine + H2O <-> homocysteine zwitterion + adenosine | intracellular | 3.3.1.1 | AhcyL2 [Dvir_GJ10596] or AhcyL1 [Dvir_GJ13390] or Ahcy [Dvir_GJ16855] | -
S-Adenosyl-L-methionine:L-homocysteine S-methyltransferase | H(+) + S-adenosyl-L-homocysteine + L-methionine zwitterion <-> homocysteine zwitterion + S-adenosyl-L-methionine | intracellular | 2.1.1.-, 2.1.1.10 | LOC6627939 [Dvir_GJ17677] | -
S-adenosyl-L-methionine carboxy-lyase [(5-deoxy-5-adenosyl)(3-aminopropyl)methylsulfonium-forming] | H(+) + S-adenosyl-L-methionine <-> CO(2) + S-adenosylmethioninaminium | intracellular | 4.1.1.50 | SamDC [Dvir_GJ16493] | -
S-adenosylmethioninamine:putrescine 3-aminopropyltransferase | H(+) + spermidine(3+) + 5'-S-methyl-5'-thioadenosine <-> putrescine + S-adenosylmethioninaminium | intracellular | 2.5.1.16 | Dvir_GJ11148 | -
S-adenosylmethioninamine:spermidine 3-aminopropyltransferase | H(+) + 5'-S-methyl-5'-thioadenosine + spermine(4+) <-> spermidine(3+) + S-adenosylmethioninaminium | intracellular | 2.5.1.16, 2.5.1.22 | Sms [Dvir_GJ12230] or Dvir_GJ11148 | -
ATP:L-methionine S-adenosyltransferase | H2O + ATP + L-methionine zwitterion <-> diphosphate(3-) + S-adenosyl-L-methionine + phosphate | intracellular | 2.5.1.6 | Sam-S [Dvir_GJ16217] | -
5-Methyltetrahydrofolate:L-homocysteine S-methyltransferase | L-methionine zwitterion + (6S)-5,6,7,8-tetrahydrofolate <-> homocysteine zwitterion + 5-methyltetrahydrofolate(2-) | intracellular | 2.1.1.13, 2.1.1.14 | LOC6627939 [Dvir_GJ17677] | -
Trimethylaminoacetate:L-homosysteine S-methyltransferase | homocysteine zwitterion + betaine <-> N,N-dimethylglycine zwitterion + L-methionine zwitterion | intracellular | 2.1.1.5 | LOC6627939 [Dvir_GJ17677] | -
R07396 | 4-methylthio-2-oxobutanoate + L-glutamate <-> 2-oxoglutarate + L-methionine zwitterion | intracellular | 2.6.1.2, 2.6.1.42, 2.6.1.5, 2.6.1.57, 2.6.1.6, 2.6.1.73 | Tat [Dvir_GJ19064] | -
L-cysteate:2-oxoglutarate aminotransferase | 2-oxoglutarate + L-cysteate(1-) <-> 3-sulfonatopyruvate(2-) + L-glutamate | intracellular | 2.6.1.1 | Got2 [Dvir_GJ17439] or Got1 [Dvir_GJ21858] | -
3-sulfino-L-alanine:2-oxoglutarate aminotransferase | 2-oxoglutarate + 3-sulfino-L-alanine <-> 3-sulfinyl-pyruvate + L-glutamate | intracellular | 2.6.1.-, 2.6.1.1 | Got2 [Dvir_GJ17439] or Got1 [Dvir_GJ21858] | -
L-Cysteine:2-oxoglutarate aminotransferase | 2-oxoglutarate + L-cysteine zwitterion <-> 3-mercaptopyruvate + L-glutamate | intracellular | 2.6.1.1, 2.6.1.3 | Got2 [Dvir_GJ17439] or Got1 [Dvir_GJ21858] | -
L-cysteine:2-oxoglutarate aminotransferase | 2-oxoglutarate + L-cysteine zwitterion <-> 3-mercaptopyruvate + glutamate(1-) | intracellular | 2.6.1.1 | Got2 [Dvir_GJ17439] or Got1 [Dvir_GJ21858] | -
3-Mercaptolactate:NAD+ oxidoreductase | H(+) + NADH(2-) + 3-mercaptopyruvate <-> NAD(+) + 3-Mercaptolactate | intracellular | 1.1.1.27 | Ldh [Dvir_GJ11996] or LOC6629019 [Dvir_GJ17738] | -
L-Methionine:oxygen oxidoreductase (deaminating) | H2O + dioxygen + L-methionine zwitterion <-> NH4(+) + hydrogen peroxide + 4-methylthio-2-oxobutanoate | intracellular | 1.4.3.2 | Tat [Dvir_GJ19064] | -
1,2-dihydroxy-5-(methylthio)pent-1-en-3-one:oxygen oxidoreductase (formate-forming) | H(+) + 4-methylthio-2-oxobutanoate + formate <-> dioxygen + 1,2-dihydroxy-3-keto-5-methylthiopentene | intracellular | 1.13.11.54 | Adi1 [Dvir_GJ12808] | -
1,2-dihydroxy-5-(methylthio)pent-1-en-3-one:oxygen oxidoreductase (formate- and CO-forming) | H(+) + dioxygen + 1,2-dihydroxy-3-keto-5-methylthiopentene <-> H(+) + 3-(methylthio)propionate + carbon monoxide(1+) + formate | intracellular | 1.13.11.53 | Adi1 [Dvir_GJ12808] | -
2-hydroxy-5-(methylthio)-3-oxopent-1-enyl phosphate phosphohydrolase | H2O + 5-(methylsulfanyl)-2,3-dioxopentyl phosphate(2-) <-> H(+) + 1,2-dihydroxy-3-keto-5-methylthiopentene + phosphate | intracellular | 3.1.3.77, 3.1.3.87 | Enoph [Dvir_GJ11016] | -
L-Cysteine:oxygen oxidoreductase | H(+) + 3-sulfino-L-alanine <-> dioxygen + L-cysteine zwitterion | intracellular | 1.13.11.20 | LOC6625311 [Dvir_GJ21153] | -
L-cystathionine cysteine-lyase (deaminating; 2-oxobutanoate-forming) | H2O + L-cystathionine dizwitterion <-> NH4(+) + 2-oxobutanoate + L-cysteine zwitterion | intracellular | 4.4.1.1 | LOC6636636 [Dvir_GJ15425] | -
L-Cysteine hydrogen-sulfide-lyase (deaminating; pyruvate-forming) | H2O + L-cysteine zwitterion <-> H(+) + NH4(+) + pyruvate + hydrogen sulfide | intracellular | 4.1.99.1, 4.4.1.1, 4.4.1.8 | LOC6636636 [Dvir_GJ15425] | -
L-Cystine L-Cysteine-lyase (deaminating) | H2O + L-cystine zwitterion <-> NH4(+) + pyruvate + 3-disulfanyl-L-alanine zwitterion | intracellular | 4.4.1.1, 4.4.1.8 | LOC6636636 [Dvir_GJ15425] | -
5-Methyltetrahydropteroyltri-L-glutamate:L-homocysteine S-methyltransferase | homocysteine zwitterion + 5-methyltetrahydropteroyltri-L-glutamate(4-) <-> tetrahydropteroyltri-L-glutamate(4-) + L-methionine zwitterion | intracellular | 2.1.1.14 | LOC6627939 [Dvir_GJ17677] | -
S-methyl-5-thio-D-ribulose-1-phosphate hydro-lyase | H2O + 5-(methylsulfanyl)-2,3-dioxopentyl phosphate(2-) <-> S-methyl-5-thio-D-ribulose 1-phosphate(2-) | intracellular | 4.2.1.109 | LOC6631826 [Dvir_GJ19387] | -
5-Methylthio-5-deoxy-D-ribose-1-phosphate ketol-isomerase | S-methyl-5-thio-alpha-D-ribose 1-phosphate(2-) <-> S-methyl-5-thio-D-ribulose 1-phosphate(2-) | intracellular | 5.3.1.23 | LOC6631059 [Dvir_GJ22917] | -
S-methyl-5'-thioadenosine:phosphate S-methyl-5-thio-alpha-D-ribosyl-transferase | adenine + S-methyl-5-thio-alpha-D-ribose 1-phosphate(2-) <-> 5'-S-methyl-5'-thioadenosine + phosphate | intracellular | 2.4.2.28 | Mtap [Dvir_GJ20369] | -

Subsystem: Cysteine and methionine metabolism